MapMan bin: Coenzyme metabolism > prenylquinone biosynthesis > ubiquinone biosynthesis
Species: Zostera marina
Database: MapMan bin assignment (PLAZA 5.0)
Identifier: 7.8.3
Parent bin: Coenzyme metabolism > prenylquinone biosynthesis
Child terms with annotated genes: Coenzyme metabolism > prenylquinone biosynthesis > ubiquinone biosynthesis > 4-hydroxybenzoate:polyprenyl diphosphate transferase (COQ2) (1); Coenzyme metabolism > prenylquinone biosynthesis > ubiquinone biosynthesis > hexaprenyldihydroxybenzoate O-methyltransferase (COQ3) (1); Coenzyme metabolism > prenylquinone biosynthesis > ubiquinone biosynthesis > C-methyltransferase (COQ5) (1); Coenzyme metabolism > prenylquinone biosynthesis > ubiquinone biosynthesis > hydroxylase (COQ6) (1)

Coenzyme metabolism > prenylquinone biosynthesis > ubiquinone biosynthesis > 4-hydroxybenzoate:polyprenyl diphosphate transferase (COQ2) (1):
Zosma04g26420

Coenzyme metabolism > prenylquinone biosynthesis > ubiquinone biosynthesis > hexaprenyldihydroxybenzoate O-methyltransferase (COQ3) (1):
Zosma01g23360

Coenzyme metabolism > prenylquinone biosynthesis > ubiquinone biosynthesis > C-methyltransferase (COQ5) (1):
Zosma01g37540

Coenzyme metabolism > prenylquinone biosynthesis > ubiquinone biosynthesis > hydroxylase (COQ6) (1):
Zosma05g16490
